Citric Acid Cycle in Fibrisoma limi BUZ 3
Subsystem of EMBL GEMs Fibrisoma limi BUZ 3, a genome-scale metabolic model of Fibrisoma limi BUZ 3. It holds 12 reactions and 16 genes.
The model file names no subsystems; reactions are grouped by the subsystem or pathway that their identifiers have in BiGG, VMH, KEGG or MetaCyc, so a group may be only a fragment of its pathway.

1. Oxoglutarate dehydrogenase (dihydrolipoamide S-succinyltransferase) (AKGDb), EC 2.3.1.61
   CoA + S Succinyldihydrolipoamide → Succinyl-CoA + Dihydrolipoamide  (cytosol)
   Genes: WP_009285781.1

2. Succinyl-CoA synthetase (ADP-forming) (SUCOAS), EC 6.2.1.5
   ATP + CoA + Succinate ⇌ ADP + Phosphate + Succinyl-CoA  (cytosol)
   Genes: WP_009281070.1 and WP_009284225.1

3. Fumarase (FUM), EC 4.2.1.2
   Fumarate + H2O ⇌ L-Malate  (cytosol)
   Genes: WP_009283293.1

4. Malate dehydrogenase (MDH), EC 1.1.1.37
   L-Malate + NAD+ ⇌ H+ + NADH + Oxaloacetate  (cytosol)
   Genes: WP_009282988.1 or WP_009285143.1 or WP_009285825.1

5. Citrate synthase (CS), EC 2.3.3.3
   Acetyl-CoA + H2O + Oxaloacetate → Citrate + CoA + H+  (cytosol)
   Genes: WP_009284278.1

6. Aconitase (ACONT), EC 4.2.1.3
   Citrate ⇌ Isocitrate  (cytosol)
   Genes: WP_009282587.1

7. Isocitrate dehydrogenase (NADP) (ICDHyr), EC 1.1.1.42
   Isocitrate + NADP+ ⇌ 2-Oxoglutarate + CO2 + NADPH  (cytosol)
   Genes: WP_009280104.1

8. 2-Oxogluterate dehydrogenase (AKGDH), EC 2.3.1.61
   2-Oxoglutarate + CoA + NAD+ → CO2 + NADH + Succinyl-CoA  (cytosol)
   Genes: (WP_009279989.1 and WP_009285781.1 and WP_009285782.1) or (WP_009280770.1 and WP_009285781.1 and WP_009285782.1)

9. 2 oxoglutarate decarboxylase (OXGDC), EC 4.1.1.71
   2-Oxoglutarate + H+ → CO2 + Succinic semialdehyde  (cytosol)
   Genes: WP_009281968.1 or WP_009285782.1

10. Malate dehydrogenase (ubiquinone 8 as acceptor) (MDH2)
   L-Malate + Ubiquinone-8 → Oxaloacetate + Ubiquinol-8  (cytosol)
   Genes: WP_009282678.1

11. Malate dehydrogenase (menaquinone 8 as acceptor) (MDH3)
   L-Malate + Menaquinone 8 → Menaquinol 8 + Oxaloacetate  (cytosol)
   Genes: WP_009282678.1

12. Succinate dehydrogenase (SUCD1), EC 1.3.5.1
   FADH2 + Fumarate → FAD + Succinate  (cytosol)
   Genes: WP_040005831.1